One subsystem of EMBL GEMs Pseudoruegeria lutimaris DSM 25294, a genome-scale metabolic model of Pseudoruegeria lutimaris DSM 25294: 5 reactions and 3 genes.
The model file names no subsystems; reactions are grouped by the subsystem or pathway that their identifiers have in BiGG, VMH, KEGG or MetaCyc, so a group may be only a fragment of its pathway.

1. Nicotinate-mononucleotide adenylyltransferase, EC 6.3.5.1
   ATP + Deamino-NAD+ + L-Glutamine + H2O → AMP + L-Glutamate + H+ + NAD+ + Diphosphate  (cytosol)
   Genes: WP_093147947.1

2. Nicotinamide ribonucleotide phosphohydrolase, EC 3.1.3.5
   H2O + NMN → Phosphate + N Ribosylnicotinamide C11H15N2O5  (cytosol)
   Genes: WP_093164076.1

3. Purine nucleoside phosphorylase, EC 2.4.2.1
   Phosphate + N Ribosylnicotinamide C11H15N2O5 ⇌ H+ + Nicotinamide + Alpha-D-Ribose 1-phosphate  (cytosol)
   Genes: WP_093158183.1

4. Nicotinate D-ribonucleotide synthase (ATP), EC 2.7.1.173
   ATP + Nicotinate D-ribonucleoside → ADP + H+ + Nicotinate D-ribonucleotide  (cytosol)
   Genes: WP_093164076.1

5. 5'-nucleotidase, EC 3.1.3.5
   H2O + Nicotinate D-ribonucleotide → Phosphate + Nicotinate D-ribonucleoside  (cytosol)

Subsystem: NAD Metabolism